XMP biosynthesis via de novo pathway in Aneurinibacillus migulanus

Class: Purine metabolism. Proteins placed by automatic annotation (unreviewed entries).

Sub-pathway: XMP from IMP
Step 1 of 1: IMP dehydrogenase (EC 1.1.1.205). Genes: guaB (AF333_26155, A0A0D1Y5I7)
  IMP + NAD(+) + H2O = XMP + NADH + H(+) [RHEA:11708]
